Organism: Petunia axillaris
Source: MapMan bin assignment (PLAZA 5.0)

Genes assigned to this bin (1):
- Peaxi162Scf00016g01823

MapMan bin: Protein modification > cysteine disulfide formation > chloroplast > protein disulfide isomerase (SCO2/CYO1)
Identifier: 18.12.2.3
Parent bin: Protein modification > cysteine disulfide formation > chloroplast
